FAD biosynthesis in Salinimonas iocasae

Class: Cofactor biosynthesis. Proteins placed by automatic annotation (unreviewed entries).

Sub-pathway: FAD from FMN
Step 1 of 1: FAD synthase (EC 2.7.7.2); riboflavin kinase (EC 2.7.1.26). Genes: ribF (FBQ74_05680, A0A5B7YBW0)
  FMN + ATP + H(+) = FAD + diphosphate [RHEA:17237]
  riboflavin + ATP = FMN + ADP + H(+) [RHEA:14357]
